Organism: Zea mays B73
Source: MaizeGDB_E2P2_B73 E2P2 pathway table (computationally predicted pathway/genome database)

Steps:
1. L-tyrosine + H+ => tyramine + CO2 (EC 4.1.1.28, 4.1.1.25)
   enzyme: aromatic-L-amino-acid decarboxylase, encoded by Zm00001eb006420, Zm00001eb006440, Zm00001eb048560, Zm00001eb292480
2. tyramine + dioxygen + H2O => (4-hydroxyphenyl)acetaldehyde + ammonium + hydrogen peroxide (EC 1.4.3.4)
   no enzyme is linked to this step in the database
3. H+ + (4-hydroxyphenyl)acetaldehyde + NADH => 4-tyrosol + NAD+ (EC 1.1.1.1)
   enzyme: alcohol dehydrogenase, encoded by Zm00001eb006760, Zm00001eb006770, Zm00001eb026700, Zm00001eb026710, Zm00001eb054970, Zm00001eb056510, Zm00001eb168550, Zm00001eb185610, Zm00001eb258770
4. 4-tyrosol + UDP-α-D-glucose => salidroside + UDP + H+
   no enzyme is linked to this step in the database

Genes (13): Zm00001eb006420, Zm00001eb006440, Zm00001eb048560, Zm00001eb292480, Zm00001eb006760, Zm00001eb006770, Zm00001eb026700, Zm00001eb026710, Zm00001eb054970, Zm00001eb056510, Zm00001eb168550, Zm00001eb185610, Zm00001eb258770

The pathway described above is: salidroside biosynthesis

Identifier: PWY-6802
Pathway class: Secondary Metabolite Biosynthesis
Evidence in the reference record: computational

Summary (from the reference record of this pathway):
salidroside is an important pharmaceutical compound isolated from Rhodiola species. These species are mainly found in alpine regions of Asia and Scandinavia. salidroside is an adaptogen with medicinal properties such as anti-fatigue, anti-senescence and anti-radiation effects. Natural habitats are limiting for its continuous supply and the cultivation of this plant requires 4-5 years, therefore, alternate ways to produce salidroside have been explored using in vitro studies. salidroside is a phenylethanoid glycoside and is derived from phenylalanine or L-tyrosine. Over expression of PAL gene did not increase salidroside production as shown in this study [PMID 18426479]. salidroside production, using Rhodiola sachalinensis hairy roots induced by Agrobacterium rhizogenes gave promising yields. The optimal concentration of the precursors; tyrosol, phenylalanine and L-tyrosine along with elicitor concentration was established in this study [PMID 17329834]. salidroside is mainly found in the roots. The glycosylation of tyrosol is the final step of the biosynthesis of salidroside, the glycosyltransferases responsible for salidroside biosynthesis have been isolated [PMID 21497865] and [PMID 17333022]. The biosynthesis of tyrosol was worked out latter; its precursor was thought to be tyramine, which is synthesized from L-tyrosine. The isolation and over expression of a tyrosine decarboxylase resulted in the increase in tyrosol and salidroside production, indicating its role in the biosynthesis of salidroside [PMID 21538102]. Further, in this study [PMID 15227984] it has been shown that red light promotes salidroside production but decreases the plant biomass.
